Transport, Outer Membrane Porin in Lactobacillus kimchiensis DSM 24716
Subsystem of EMBL GEMs Lactobacillus kimchiensis DSM 24716, a genome-scale metabolic model of Lactobacillus kimchiensis DSM 24716. It holds 39 reactions and 1 gene.
The model file names no subsystems; reactions are grouped by the subsystem or pathway that their identifiers have in BiGG, VMH, KEGG or MetaCyc, so a group may be only a fragment of its pathway.

1. LalaDgluMdapDala (pentapeptide) transport via diffusion (extracellular to periplasm) (4PEPTtex)
   L-alanine-D-glutamate-meso-2,6-diaminoheptanedioate-D-alanine [extracellular space] <-> L-alanine-D-glutamate-meso-2,6-diaminoheptanedioate-D-alanine [periplasm]

2. L-alanine transport via diffusion (extracellular to periplasm) (ALAtex)
   L-Alanine [extracellular space] <-> L-Alanine [periplasm]

3. GlcNAc-anhMurNAc transport via diffusion (extracellular to periplasm) (ANHGMtex)
   N-Acetyl-D-glucosamine(anhydrous)N-Acetylmuramic acid [extracellular space] <-> N-Acetyl-D-glucosamine(anhydrous)N-Acetylmuramic acid [periplasm]

4. L-arabinose transport via diffusion (extracellular to periplasm) (ARBtex)
   L-Arabinose [extracellular space] <-> L-Arabinose [periplasm]

5. L-aspartate transport via diffusion (extracellular to periplasm) (ASPtex)
   L-Aspartate [extracellular space] <-> L-Aspartate [periplasm]

6. Beta-alanine transport via diffusion (extracellular to periplasm) (BALAtex)
   Beta-Alanine [extracellular space] <-> Beta-Alanine [periplasm]

7. Calcium (Ca+2) transport via diffusion (extracellular to periplasm) (CA2tex), EC 3.6.3.8
   Calcium [extracellular space] <-> Calcium [periplasm]

8. Cadmium (Cd+2) transport via diffusion (extracellular to periplasm) (CD2tex)
   Cadmium [extracellular space] <-> Cadmium [periplasm]

9. Cellobiose transport transport via diffusion extracellular to periplasm (CLBtex)
   Cellobiose [extracellular space] <-> Cellobiose [periplasm]
   Genes: WP_057880598.1

10. Cellobiose transport via permease (CLBtpp)
   Cellobiose [periplasm] -> Cellobiose [cytosol]

11. Chloride (Cl-1) transport via diffusion (extracellular to periplasm) (CLtex)
   Chloride [extracellular space] <-> Chloride [periplasm]

12. L-carnitine transport via diffusion (extracellular to periplasm) (CRNtex)
   L-Carnitine [extracellular space] <-> L-Carnitine [periplasm]

13. Copper (Cu+1) transport via diffusion (extracellular to periplasm) (CUtex)
   Cu+ [extracellular space] <-> Cu+ [periplasm]

14. L-cysteine transport via diffusion (extracellular to periplasm) (CYStex)
   L-Cysteine [extracellular space] <-> L-Cysteine [periplasm]

15. D-arabinose transport via diffusion (extracellular to periplasm) (DARBtex)
   D Arabinose [extracellular space] <-> D Arabinose [periplasm]
   Genes: WP_057880598.1

16. D-serine transport via diffusion (extracellular to periplasm) (DSERtex)
   D-Serine [extracellular space] <-> D-Serine [periplasm]

17. Fructose 6-phosphate transport via diffusion (extracellular to periplasm) (F6Ptex)
   D-Fructose 6-phosphate [extracellular space] <-> D-Fructose 6-phosphate [periplasm]

18. Formaldehyde transport via diffusion (extracellular to periplasm) (FALDtex)
   Formaldehyde [extracellular space] <-> Formaldehyde [periplasm]

19. Glycero-3-phosphoethanolamine transport via diffusion (extracellular to periplasm) (G3PEtex)
   Sn-Glycero-3-phosphoethanolamine [extracellular space] <-> Sn-Glycero-3-phosphoethanolamine [periplasm]

20. Glycerophoglycerol transport via diffusion (extracellular to periplasm) (G3PGtex)
   Glycerophosphoglycerol [extracellular space] <-> Glycerophosphoglycerol [periplasm]

21. Glucose 6-phosphate transport via diffusion (extracellular to periplasm) (G6Ptex)
   D-Glucose 6-phosphate [extracellular space] <-> D-Glucose 6-phosphate [periplasm]

22. D-galactose transport via diffusion (extracellular to periplasm) (GALtex)
   D-Galactose [extracellular space] <-> D-Galactose [periplasm]

23. D-glucosamine 6-phosphate transport via diffusion (extracellular to periplasm) (GAMAN6Ptex)
   D-Glucosamine 6-phosphate [extracellular space] <-> D-Glucosamine 6-phosphate [periplasm]

24. Glucose transport via diffusion (extracellular to periplasm) (GLCtex)
   D-Glucose [extracellular space] <-> D-Glucose [periplasm]

25. Glycine transport via diffusion (extracellular to periplasm) (GLYtex)
   Glycine [extracellular space] <-> Glycine [periplasm]

26. H2O transport via diffusion (extracellular to periplasm) (H2Otex)
   H2O [extracellular space] <-> H2O [periplasm]
   Genes: none (spontaneous)

27. H2s transport via diffusion (extracellular to periplasm) (H2Stex)
   Hydrogen sulfide [extracellular space] <-> Hydrogen sulfide [periplasm]

28. Hexanoate transport via diffusion (extracellular to periplasm) (HXAtex)
   Hexanoate (n-C6:0) [extracellular space] <-> Hexanoate (n-C6:0) [periplasm]

29. L-lysine transport via diffusion (extracellular to periplasm) (LYStex)
   L-Lysine [extracellular space] <-> L-Lysine [periplasm]

30. Mannose 6-phosphate transport via diffusion (extracellular to periplasm) (MAN6Ptex)
   D-Mannose 6-phosphate [extracellular space] <-> D-Mannose 6-phosphate [periplasm]

31. Magnesium (Mg+2) transport via diffusion (extracellular to periplasm) (MG2tex)
   Magnesium [extracellular space] <-> Magnesium [periplasm]

32. S-methyl-L-methionine transport via diffusion (extracellular to periplasm) (MMETtex)
   S-Methyl-L-methionine [extracellular space] <-> S-Methyl-L-methionine [periplasm]

33. Manganese (Mn+2) transport via diffusion (extracellular to periplasm) (MNtex)
   Mn2+ [extracellular space] <-> Mn2+ [periplasm]

34. Ammonia transport via diffusion (extracellular to periplasm) (NH4tex)
   Ammonium [extracellular space] <-> Ammonium [periplasm]
   Genes: none (spontaneous)

35. Nitrite transport via diffusion (extracellular to periplasm) (NO2tex)
   Nitrite [extracellular space] <-> Nitrite [periplasm]

36. Phosphate transport via diffusion (extracellular to periplasm) (PItex)
   Phosphate [extracellular space] <-> Phosphate [periplasm]

37. Putrescine transport via diffusion (extracellular to periplasm) (PTRCtex)
   Putrescine [extracellular space] <-> Putrescine [periplasm]

38. Pyruvate transport via diffusion (extracellular to periplasm) (PYRtex)
   Pyruvate [extracellular space] <-> Pyruvate [periplasm]

39. Salicin transport transport via diffusion extracellular to periplasm (SALCNtex)
   Salicin [extracellular space] <-> Salicin [periplasm]
   Genes: WP_057880598.1